L-histidine biosynthesis in Profundibacter amoris

Class: Amino-acid biosynthesis. Proteins placed by automatic annotation (unreviewed entries).

Sub-pathway: L-histidine from 5-phospho-alpha-D-ribose 1-diphosphate
Step 1 of 9: ATP phosphoribosyltransferase (EC 2.4.2.17). Genes: BAR1_12920 (A0A347UIR4)
  1-(5-phospho-beta-D-ribosyl)-ATP + diphosphate = 5-phospho-alpha-D-ribose 1-diphosphate + ATP [RHEA:18473]
Step 2 of 9: phosphoribosyl-ATP diphosphatase (EC 3.6.1.31). Genes: hisE (BAR1_10450, A0A347UHI4)
  1-(5-phospho-beta-D-ribosyl)-ATP + H2O = 1-(5-phospho-beta-D-ribosyl)-5'-AMP + diphosphate + H(+) [RHEA:22828]
Step 3 of 9: phosphoribosyl-AMP cyclohydrolase (EC 3.5.4.19); phosphoribosyl-ATP diphosphatase (EC 3.6.1.31). Genes: hisI (BAR1_08740, A0A347ULM6)
  1-(5-phospho-beta-D-ribosyl)-5'-AMP + H2O = 1-(5-phospho-beta-D-ribosyl)-5-[(5-phospho-beta-D-ribosylamino)methylideneamino]imidazole-4-carboxamide [RHEA:20049]
  1-(5-phospho-beta-D-ribosyl)-ATP + H2O = 1-(5-phospho-beta-D-ribosyl)-5'-AMP + diphosphate + H(+) [RHEA:22828]
Step 4 of 9: 1-(5-phosphoribosyl)-5-[(5-phosphoribosylamino)methylideneamino]imidazole-4-carboxamide isomerase (EC 5.3.1.16). Genes: hisA (BAR1_10425, A0A347UHH9)
  1-(5-phospho-beta-D-ribosyl)-5-[(5-phospho-beta-D-ribosylamino)methylideneamino]imidazole-4-carboxamide = 5-[(5-phospho-1-deoxy-D-ribulos-1-ylimino)methylamino]-1-(5-phospho-beta-D-ribosyl)imidazole-4-carboxamide [RHEA:15469]
Step 5 of 9: imidazole glycerol-phosphate synthase (EC 4.3.2.10). Genes: hisF (BAR1_10445, A0A347UHI3)
  5-[(5-phospho-1-deoxy-D-ribulos-1-ylimino)methylamino]-1-(5-phospho-beta-D-ribosyl)imidazole-4-carboxamide + L-glutamine = D-erythro-1-(imidazol-4-yl)glycerol 3-phosphate + 5-amino-1-(5-phospho-beta-D-ribosyl)imidazole-4-carboxamide + L-glutamate + H(+) [RHEA:24793]
Step 5 of 9: imidazole glycerol-phosphate synthase (EC 4.3.2.10); glutaminase (EC 3.5.1.2). Genes: hisH (BAR1_10410, A0A347UHH6)
  5-[(5-phospho-1-deoxy-D-ribulos-1-ylimino)methylamino]-1-(5-phospho-beta-D-ribosyl)imidazole-4-carboxamide + L-glutamine = D-erythro-1-(imidazol-4-yl)glycerol 3-phosphate + 5-amino-1-(5-phospho-beta-D-ribosyl)imidazole-4-carboxamide + L-glutamate + H(+) [RHEA:24793]
  L-glutamine + H2O = L-glutamate + NH4(+) [RHEA:15889]
Step 6 of 9: imidazoleglycerol-phosphate dehydratase (EC 4.2.1.19). Genes: hisB (BAR1_10405, A0A347UHH5)
  D-erythro-1-(imidazol-4-yl)glycerol 3-phosphate = 3-(imidazol-4-yl)-2-oxopropyl phosphate + H2O [RHEA:11040]
Step 7 of 9: histidinol-phosphate transaminase (EC 2.6.1.9). Genes: hisC (BAR1_13360, A0A347UIZ7)
  L-histidinol phosphate + 2-oxoglutarate = 3-(imidazol-4-yl)-2-oxopropyl phosphate + L-glutamate [RHEA:23744]
Step 9 of 9: histidinol dehydrogenase (EC 1.1.1.23). Genes: hisD (BAR1_04580, A0A347UEJ5)
  L-histidinol + 2 NAD(+) + H2O = L-histidine + 2 NADH + 3 H(+) [RHEA:20641]
